MapMan bin: Cell cycle organisation > mitosis and meiosis > chromosome segregation > kinetochore proteins
Species: Magnolia biondii
Database: MapMan bin assignment (PLAZA 5.0)
Identifier: 13.3.2.3
Parent bin: Cell cycle organisation > mitosis and meiosis > chromosome segregation
Child terms with annotated genes: Cell cycle organisation > mitosis and meiosis > chromosome segregation > kinetochore proteins > kinetochore assembly protein (CENP-C) (1); Cell cycle organisation > mitosis and meiosis > chromosome segregation > kinetochore proteins > NDC80 outer kinetochore complex (5); Cell cycle organisation > mitosis and meiosis > chromosome segregation > kinetochore proteins > center kinetochore protein (Mis12) (1)

Cell cycle organisation > mitosis and meiosis > chromosome segregation > kinetochore proteins > kinetochore assembly protein (CENP-C) (1):
MBI01_g10032_MAGBIO

Cell cycle organisation > mitosis and meiosis > chromosome segregation > kinetochore proteins > NDC80 outer kinetochore complex (5):
- MBI16_g23858_MAGBIO
- MBI06_g22317_MAGBIO
- MBI03_g10315_MAGBIO
- MBI10_g27417_MAGBIO
- MBI17_g42496_MAGBIO

Cell cycle organisation > mitosis and meiosis > chromosome segregation > kinetochore proteins > center kinetochore protein (Mis12) (1):
- MBI10_g16789_MAGBIO
